Protein translocation > nucleus > nuclear pore complex (NPC) > outer ring > scaffold nucleoporin (NUP43)
Lotus japonicus, MapMan bin assignment (MapMan store resource 543)

Identifier: 23.5.1.1.6
Parent bin: Protein translocation > nucleus > nuclear pore complex (NPC) > outer ring

Genes assigned to this bin (1):
- lotjagi4g1v0291200
